MapMan bin: Protein modification > phosphorylation > TKL protein kinase superfamily > LRR-XIII protein kinase families > protein kinase (LRR-XIIIa)
Species: Vanilla planifolia
Database: MapMan bin assignment (PLAZA 5.0)
Identifier: 18.4.1.13.1
Parent bin: Protein modification > phosphorylation > TKL protein kinase superfamily > LRR-XIII protein kinase families

Genes assigned to this bin (3):
- HPP92_000494
- HPP92_003428
- HPP92_017789
